Pathway: Nucleotide excision repair - Etheostoma spectabile (orangethroat darter)
KEGG pathway esp03420
Organism: Etheostoma spectabile (orangethroat darter) (Eukaryotes > Animals > Fishes > other Teleostei)
Derived from the reference map by orthology, which does not show that the pathway is active here.
Class: Genetic Information Processing > Replication and repair

Nucleotide excision repair (NER) is a mechanism to recognize and repair bulky DNA damage caused by compounds, environmental carcinogens, and exposure to UV-light. In humans hereditary defects in the NER pathway are linked to at least three diseases: xeroderma pigmentosum (XP), Cockayne syndrome (CS), and trichothiodystrophy (TTD). The repair of damaged DNA involves at least 30 polypeptides within two different sub-pathways of NER known as transcription-coupled repair (TCR-NER) and global genome repair (GGR-NER). TCR refers to the expedited repair of lesions located in the actively transcribed strand of genes by RNA polymerase II (RNAP II). In GGR-NER the first step of damage recognition involves XPC-hHR23B complex together with XPE complex (in prokaryotes, uvrAB complex). The following steps of GGR-NER and TCR-NER are similar.

Genes
cdk7 (116689261): cyclin-dependent kinase 7 [K02202; EC 2.7.11.22, 2.7.11.23]
pole (116689794): DNA polymerase epsilon catalytic subunit A [K02324; EC 2.7.7.7]
pole2 (116670600): DNA polymerase epsilon subunit 2 [K02325; EC 2.7.7.7]
pole3 (116692476): DNA polymerase epsilon subunit 3 [K02326; EC 2.7.7.7]
pold1 (116703733): DNA polymerase delta catalytic subunit [K02327; EC 2.7.7.7]
polr2a (116686314): DNA-directed RNA polymerase II subunit RPB1 [K03006; EC 2.7.7.6]
polr2l (116688775): DNA-directed RNA polymerases I, II, and III subunit RPABC5 [K03007]
polr2k (116701370): DNA-directed RNA polymerases I, II, and III subunit RPABC4 [K03009]
polr2b (116675475): DNA-directed RNA polymerase II subunit RPB2 [K03010; EC 2.7.7.6]
116693457: DNA-directed RNA polymerase II subunit RPB3 [K03011]
116693458: DNA-directed RNA polymerase II subunit RPB3 [K03011]
polr2eb (116696107): DNA-directed RNA polymerases I, II, and III subunit RPABC1 [K03013]
polr2f (116702455): DNA-directed RNA polymerases I, II, and III subunit RPABC2 [K03014]
polr2g (116696839): DNA-directed RNA polymerase II subunit RPB7 [K03015]
polr2h (116695476): DNA-directed RNA polymerases I, II, and III subunit RPABC3 [K03016]
polr2i (116685598): DNA-directed RNA polymerase II subunit RPB9 [K03017]
gtf2h1 (116694344): general transcription factor IIH subunit 1 [K03141]
gtf2h2 (116686291): general transcription factor IIH subunit 2-like [K03142]
gtf2h3 (116689709): general transcription factor IIH subunit 3 [K03143]
gtf2h4 (116702093): general transcription factor IIH subunit 4 [K03144]
116698790: DNA polymerase delta subunit 3-like isoform X1 [K03504]
116699490: DNA polymerase delta subunit 3-like isoform X1 [K03504]
116675866: DNA polymerase delta subunit 4-like [K03505]
116694790: DNA polymerase delta subunit 4-like [K03505]
pole4 (116695141): DNA polymerase epsilon subunit 4 [K03506; EC 2.7.7.7]
rbx1 (116702801): E3 ubiquitin-protein ligase RBX1 [K03868; EC 2.3.2.32]
pcna (116689452): proliferating cell nuclear antigen [K04802]
ccnh (116689287): cyclin-H [K06634]
rpa1 (116672573): replication protein A 70 kDa DNA-binding subunit isoform X1 [K07466]
116700221: replication protein A 70 kDa DNA-binding subunit-like isoform X1 [K07466]
ddb2 (116694797): DNA damage-binding protein 2 isoform X1 [K10140]
ercc8 (116689598): DNA excision repair protein ERCC-8 isoform X1 [K10570]
cul4b (116696710): cullin-4B [K10609]
ddb1 (116690686): DNA damage-binding protein 1 [K10610]
rpa2 (116691729): replication protein A 32 kDa subunit isoform X1 [K10739]
rpa3 (116686273): replication protein A 14 kDa subunit-like [K10740]
116693473: replication protein A 14 kDa subunit-like [K10740]
lig1 (116699712): DNA ligase 1 isoform X1 [K10747; EC 6.5.1.1, 6.5.1.6, 6.5.1.7]
rfc1 (116703104): replication factor C subunit 1 [K10754]
rfc4 (116686597): replication factor C subunit 4 isoform X1 [K10755]
rfc5 (116690283): replication factor C subunit 5 [K10756]
rfc3 (116700564): replication factor C subunit 3 [K10756]
xpc (116692564): DNA repair protein complementing XP-C cells [K10838]
rad23ab (116695119): UV excision repair protein RAD23 homolog B-like isoform X1 [K10839]
rad23aa (116703172): UV excision repair protein RAD23 homolog A-like isoform X1 [K10839]
rad23b (116704455): UV excision repair protein RAD23 homolog B [K10839]
cetn4 (116696411): caltractin [K10840]
cetn2 (116697398): caltractin-like [K10840]
ercc6 (116705291): DNA excision repair protein ERCC-6 isoform X1 [K10841]
mnat1 (116670098): CDK-activating kinase assembly factor MAT1 [K10842]
ercc3 (116669914): general transcription and DNA repair factor IIH helicase subunit XPB [K10843; EC 5.6.2.4]
ercc2 (116686970): general transcription and DNA repair factor IIH helicase subunit XPD [K10844; EC 5.6.2.3]
gtf2h5 (116705824): general transcription factor IIH subunit 5 [K10845]
ercc5 (116699603): DNA repair protein complementing XP-G cells [K10846]
xpa (116698506): DNA repair protein complementing XP-A cells [K10847]
ercc4 (116670822): DNA repair endonuclease XPF isoform X1 [K10848; EC 3.1.-.-]
ercc1 (116697705): DNA excision repair protein ERCC-1 [K10849]
polr2m (116689494): DNA-directed RNA polymerase II subunit GRINL1A [K21987]
uvssa (116697034): UV-stimulated scaffold protein A [K23720]
